Fatty acid degradation - Culex quinquefasciatus (southern house mosquito)
KEGG pathway cqu00071
Organism: Culex quinquefasciatus (southern house mosquito) (Eukaryotes > Animals > Insects > Diptera)
Derived from the reference map by orthology, which does not show that the pathway is active here.
Class: Metabolism > Lipid metabolism

[beta-Oxidation (module M00087, complete in this genome)]
1. Palmitoyl-CoA => trans-Hexadec-2-enoyl-CoA. Palmitoyl-CoA + FAD <=> trans-Hexadec-2-enoyl-CoA + FADH2 (R01279, EC 1.3.3.6, 1.3.8.7, 1.3.8.9). Catalysed by acyl-CoA oxidase: CpipJ_CPIJ001556, CpipJ_CPIJ003059, CpipJ_CPIJ003061, CpipJ_CPIJ003870, CpipJ_CPIJ006187; acyl-CoA dehydrogenase: CpipJ_CPIJ008217; very long chain acyl-CoA dehydrogenase: CpipJ_CPIJ016451, CpipJ_CPIJ016452, CpipJ_CPIJ016453, CpipJ_CPIJ016454.
2. trans-Hexadec-2-enoyl-CoA <=> (S)-3-Hydroxyhexadecanoyl-CoA. (S)-3-Hydroxyhexadecanoyl-CoA <=> trans-Hexadec-2-enoyl-CoA + H2O (R04738, EC 4.2.1.17). Catalysed by enoyl-CoA hydratase: CpipJ_CPIJ006455, CpipJ_CPIJ014621; enoyl-CoA hydratase / long-chain 3-hydroxyacyl-CoA dehydrogenase: CpipJ_CPIJ020263.
3. (S)-3-Hydroxyhexadecanoyl-CoA <=> 3-Oxopalmitoyl-CoA. (S)-3-Hydroxyhexadecanoyl-CoA + NAD+ <=> 3-Oxopalmitoyl-CoA + NADH + H+ (R04737, EC 1.1.1.211, 1.1.1.35). Catalysed by 3-hydroxyacyl-CoA dehydrogenase: CpipJ_CPIJ006478, CpipJ_CPIJ006479, CpipJ_CPIJ016777, CpipJ_CPIJ016778; enoyl-CoA hydratase / long-chain 3-hydroxyacyl-CoA dehydrogenase: CpipJ_CPIJ020263.
4. 3-Oxopalmitoyl-CoA <=> Tetradecanoyl-CoA + Acetyl-CoA. Tetradecanoyl-CoA + Acetyl-CoA <=> CoA + 3-Oxopalmitoyl-CoA (R03991, EC 2.3.1.16). Catalysed by acetyl-CoA acyltransferase 2: CpipJ_CPIJ002342; acetyl-CoA acyltransferase: CpipJ_CPIJ018065.
5. Tetradecanoyl-CoA => trans-Tetradec-2-enoyl-CoA. Tetradecanoyl-CoA + FAD <=> trans-Tetradec-2-enoyl-CoA + FADH2 (R03990, EC 1.3.3.6, 1.3.8.7, 1.3.8.9). Catalysed by acyl-CoA oxidase: CpipJ_CPIJ001556, CpipJ_CPIJ003059, CpipJ_CPIJ003061, CpipJ_CPIJ003870, CpipJ_CPIJ006187; acyl-CoA dehydrogenase: CpipJ_CPIJ008217; very long chain acyl-CoA dehydrogenase: CpipJ_CPIJ016451, CpipJ_CPIJ016452, CpipJ_CPIJ016453, CpipJ_CPIJ016454.
6. trans-Tetradec-2-enoyl-CoA <=> (S)-3-Hydroxytetradecanoyl-CoA. (S)-3-Hydroxytetradecanoyl-CoA <=> trans-Tetradec-2-enoyl-CoA + H2O (R04740, EC 4.2.1.17). Catalysed by enoyl-CoA hydratase: CpipJ_CPIJ006455, CpipJ_CPIJ014621; enoyl-CoA hydratase / long-chain 3-hydroxyacyl-CoA dehydrogenase: CpipJ_CPIJ020263.
7. (S)-3-Hydroxytetradecanoyl-CoA <=> 3-Oxotetradecanoyl-CoA. (S)-3-Hydroxytetradecanoyl-CoA + NAD+ <=> 3-Oxotetradecanoyl-CoA + NADH (R04739, EC 1.1.1.211, 1.1.1.35). Catalysed by 3-hydroxyacyl-CoA dehydrogenase: CpipJ_CPIJ006478, CpipJ_CPIJ006479, CpipJ_CPIJ016777, CpipJ_CPIJ016778; enoyl-CoA hydratase / long-chain 3-hydroxyacyl-CoA dehydrogenase: CpipJ_CPIJ020263.
8. 3-Oxotetradecanoyl-CoA <=> Lauroyl-CoA + Acetyl-CoA. Lauroyl-CoA + Acetyl-CoA <=> CoA + 3-Oxotetradecanoyl-CoA (R03858, EC 2.3.1.16). Catalysed by acetyl-CoA acyltransferase 2: CpipJ_CPIJ002342; acetyl-CoA acyltransferase: CpipJ_CPIJ018065.
9. Lauroyl-CoA => 2-trans-Dodecenoyl-CoA. Lauroyl-CoA + FAD <=> 2-trans-Dodecenoyl-CoA + FADH2 (R03857, EC 1.3.3.6, 1.3.8.7). Catalysed by acyl-CoA oxidase: CpipJ_CPIJ001556, CpipJ_CPIJ003059, CpipJ_CPIJ003061, CpipJ_CPIJ003870, CpipJ_CPIJ006187; acyl-CoA dehydrogenase: CpipJ_CPIJ008217.
10. 2-trans-Dodecenoyl-CoA <=> (S)-3-Hydroxydodecanoyl-CoA. (S)-3-Hydroxydodecanoyl-CoA <=> 2-trans-Dodecenoyl-CoA + H2O (R04170, EC 4.2.1.17). Catalysed by enoyl-CoA hydratase: CpipJ_CPIJ006455, CpipJ_CPIJ014621; enoyl-CoA hydratase / long-chain 3-hydroxyacyl-CoA dehydrogenase: CpipJ_CPIJ020263.
11. (S)-3-Hydroxydodecanoyl-CoA <=> 3-Oxododecanoyl-CoA. (S)-3-Hydroxydodecanoyl-CoA + NAD+ <=> 3-Oxododecanoyl-CoA + NADH + H+ (R04741, EC 1.1.1.211, 1.1.1.35). Catalysed by 3-hydroxyacyl-CoA dehydrogenase: CpipJ_CPIJ006478, CpipJ_CPIJ006479, CpipJ_CPIJ016777, CpipJ_CPIJ016778; enoyl-CoA hydratase / long-chain 3-hydroxyacyl-CoA dehydrogenase: CpipJ_CPIJ020263.
12. 3-Oxododecanoyl-CoA <=> Decanoyl-CoA + Acetyl-CoA. Decanoyl-CoA + Acetyl-CoA <=> CoA + 3-Oxododecanoyl-CoA (R04742, EC 2.3.1.16). Catalysed by acetyl-CoA acyltransferase 2: CpipJ_CPIJ002342; acetyl-CoA acyltransferase: CpipJ_CPIJ018065.
13. Decanoyl-CoA => trans-Dec-2-enoyl-CoA. Decanoyl-CoA + FAD <=> trans-Dec-2-enoyl-CoA + FADH2 (R04754, EC 1.3.3.6, 1.3.8.7). Catalysed by acyl-CoA oxidase: CpipJ_CPIJ001556, CpipJ_CPIJ003059, CpipJ_CPIJ003061, CpipJ_CPIJ003870, CpipJ_CPIJ006187; acyl-CoA dehydrogenase: CpipJ_CPIJ008217.
14. trans-Dec-2-enoyl-CoA <=> (S)-Hydroxydecanoyl-CoA. (S)-Hydroxydecanoyl-CoA <=> trans-Dec-2-enoyl-CoA + H2O (R04744, EC 4.2.1.17). Catalysed by enoyl-CoA hydratase: CpipJ_CPIJ006455, CpipJ_CPIJ014621; enoyl-CoA hydratase / long-chain 3-hydroxyacyl-CoA dehydrogenase: CpipJ_CPIJ020263.
15. (S)-Hydroxydecanoyl-CoA <=> 3-Oxodecanoyl-CoA. (S)-Hydroxydecanoyl-CoA + NAD+ <=> 3-Oxodecanoyl-CoA + NADH + H+ (R04743, EC 1.1.1.211, 1.1.1.35). Catalysed by 3-hydroxyacyl-CoA dehydrogenase: CpipJ_CPIJ006478, CpipJ_CPIJ006479, CpipJ_CPIJ016777, CpipJ_CPIJ016778; enoyl-CoA hydratase / long-chain 3-hydroxyacyl-CoA dehydrogenase: CpipJ_CPIJ020263.
16. 3-Oxodecanoyl-CoA <=> Octanoyl-CoA + Acetyl-CoA. Octanoyl-CoA + Acetyl-CoA <=> CoA + 3-Oxodecanoyl-CoA (R03778, EC 2.3.1.16). Catalysed by acetyl-CoA acyltransferase 2: CpipJ_CPIJ002342; acetyl-CoA acyltransferase: CpipJ_CPIJ018065.
17. Octanoyl-CoA => trans-Oct-2-enoyl-CoA. Octanoyl-CoA + FAD <=> trans-Oct-2-enoyl-CoA + FADH2 (R03777, EC 1.3.3.6, 1.3.8.7). Catalysed by acyl-CoA oxidase: CpipJ_CPIJ001556, CpipJ_CPIJ003059, CpipJ_CPIJ003061, CpipJ_CPIJ003870, CpipJ_CPIJ006187; acyl-CoA dehydrogenase: CpipJ_CPIJ008217.
18. trans-Oct-2-enoyl-CoA <=> (S)-3-Hydroxyoctanoyl-CoA. (S)-3-Hydroxyoctanoyl-CoA <=> trans-Oct-2-enoyl-CoA + H2O (R04746, EC 4.2.1.17). Catalysed by enoyl-CoA hydratase: CpipJ_CPIJ006455, CpipJ_CPIJ014621; enoyl-CoA hydratase / long-chain 3-hydroxyacyl-CoA dehydrogenase: CpipJ_CPIJ020263.
19. (S)-3-Hydroxyoctanoyl-CoA <=> 3-Oxooctanoyl-CoA. (S)-3-Hydroxyoctanoyl-CoA + NAD+ <=> 3-Oxooctanoyl-CoA + NADH + H+ (R04745, EC 1.1.1.211, 1.1.1.35). Catalysed by 3-hydroxyacyl-CoA dehydrogenase: CpipJ_CPIJ006478, CpipJ_CPIJ006479, CpipJ_CPIJ016777, CpipJ_CPIJ016778; enoyl-CoA hydratase / long-chain 3-hydroxyacyl-CoA dehydrogenase: CpipJ_CPIJ020263.
20. 3-Oxooctanoyl-CoA <=> Hexanoyl-CoA + Acetyl-CoA. Hexanoyl-CoA + Acetyl-CoA <=> CoA + 3-Oxooctanoyl-CoA (R04747, EC 2.3.1.16). Catalysed by acetyl-CoA acyltransferase 2: CpipJ_CPIJ002342; acetyl-CoA acyltransferase: CpipJ_CPIJ018065.
21. Hexanoyl-CoA => trans-Hex-2-enoyl-CoA. Hexanoyl-CoA + FAD <=> trans-Hex-2-enoyl-CoA + FADH2 (R04751, EC 1.3.3.6, 1.3.8.1, 1.3.8.5, 1.3.8.7). Catalysed by acyl-CoA oxidase: CpipJ_CPIJ001556, CpipJ_CPIJ003059, CpipJ_CPIJ003061, CpipJ_CPIJ003870, CpipJ_CPIJ006187; butyryl-CoA dehydrogenase: CpipJ_CPIJ010487, CpipJ_CPIJ011631, CpipJ_CPIJ011633; acyl-CoA dehydrogenase: CpipJ_CPIJ008217; short-chain 2-methylacyl-CoA dehydrogenase: CpipJ_CPIJ009148.
22. trans-Hex-2-enoyl-CoA <=> (S)-Hydroxyhexanoyl-CoA. (S)-Hydroxyhexanoyl-CoA <=> trans-Hex-2-enoyl-CoA + H2O (R04749, EC 4.2.1.17). Catalysed by enoyl-CoA hydratase: CpipJ_CPIJ006455, CpipJ_CPIJ014621; enoyl-CoA hydratase / long-chain 3-hydroxyacyl-CoA dehydrogenase: CpipJ_CPIJ020263.
23. (S)-Hydroxyhexanoyl-CoA <=> 3-Oxohexanoyl-CoA. (S)-Hydroxyhexanoyl-CoA + NAD+ <=> 3-Oxohexanoyl-CoA + NADH + H+ (R04748, EC 1.1.1.211, 1.1.1.35). Catalysed by 3-hydroxyacyl-CoA dehydrogenase: CpipJ_CPIJ006478, CpipJ_CPIJ006479, CpipJ_CPIJ016777, CpipJ_CPIJ016778; enoyl-CoA hydratase / long-chain 3-hydroxyacyl-CoA dehydrogenase: CpipJ_CPIJ020263.
24. 3-Oxohexanoyl-CoA <=> Butanoyl-CoA + Acetyl-CoA. Acetyl-CoA + Butanoyl-CoA <=> CoA + 3-Oxohexanoyl-CoA (R01177, EC 2.3.1.16, 2.3.1.9). Catalysed by acetyl-CoA C-acetyltransferase: CpipJ_CPIJ015227, CpipJ_CPIJ015618, CpipJ_CPIJ019232; acetyl-CoA acyltransferase 2: CpipJ_CPIJ002342; acetyl-CoA acyltransferase: CpipJ_CPIJ018065.
25. Butanoyl-CoA => Crotonoyl-CoA. Butanoyl-CoA + FAD <=> FADH2 + Crotonoyl-CoA (R01175, EC 1.3.3.6, 1.3.8.1, 1.3.8.7). Catalysed by acyl-CoA oxidase: CpipJ_CPIJ001556, CpipJ_CPIJ003059, CpipJ_CPIJ003061, CpipJ_CPIJ003870, CpipJ_CPIJ006187; butyryl-CoA dehydrogenase: CpipJ_CPIJ010487, CpipJ_CPIJ011631, CpipJ_CPIJ011633; acyl-CoA dehydrogenase: CpipJ_CPIJ008217; short-chain 2-methylacyl-CoA dehydrogenase: CpipJ_CPIJ009148.
26. Crotonoyl-CoA <=> (S)-3-Hydroxybutanoyl-CoA. (S)-3-Hydroxybutanoyl-CoA <=> Crotonoyl-CoA + H2O (R03026, EC 4.2.1.17). Catalysed by enoyl-CoA hydratase: CpipJ_CPIJ006455, CpipJ_CPIJ014621; enoyl-CoA hydratase / long-chain 3-hydroxyacyl-CoA dehydrogenase: CpipJ_CPIJ020263.
27. (S)-3-Hydroxybutanoyl-CoA <=> Acetoacetyl-CoA. (S)-3-Hydroxybutanoyl-CoA + NAD+ <=> Acetoacetyl-CoA + NADH + H+ (R01975, EC 1.1.1.35). Catalysed by 3-hydroxyacyl-CoA dehydrogenase: CpipJ_CPIJ006478, CpipJ_CPIJ006479, CpipJ_CPIJ016777, CpipJ_CPIJ016778.
28. Acetoacetyl-CoA <=> Acetyl-CoA. 2 Acetyl-CoA <=> CoA + Acetoacetyl-CoA (R00238, EC 2.3.1.16, 2.3.1.9). Catalysed by acetyl-CoA C-acetyltransferase: CpipJ_CPIJ015227, CpipJ_CPIJ015618, CpipJ_CPIJ019232; acetyl-CoA acyltransferase 2: CpipJ_CPIJ002342; acetyl-CoA acyltransferase: CpipJ_CPIJ018065.

[Further reactions]
* Hexadecanoic acid <=> Palmitoyl-CoA. ATP + Hexadecanoic acid + CoA <=> AMP + Palmitoyl-CoA + Diphosphate (R01280, EC 6.2.1.3). Catalysed by long-chain-fatty-acid---CoA ligase: CpipJ_CPIJ011600, CpipJ_CPIJ015739, CpipJ_CPIJ019378; long-chain-fatty-acid---CoA ligase: CpipJ_CPIJ010493.
* L-Palmitoylcarnitine => Palmitoyl-CoA. Palmitoyl-CoA + L-Carnitine <=> CoA + L-Palmitoylcarnitine (R01923, EC 2.3.1.21). Catalysed by carnitine O-palmitoyltransferase 1, liver isoform: CpipJ_CPIJ005612; carnitine O-palmitoyltransferase 2: CpipJ_CPIJ010031.
* Glutaryl-CoA => Crotonoyl-CoA. Glutaryl-CoA + FAD <=> FADH2 + Crotonoyl-CoA + CO2 (R02487, EC 1.3.8.6). Catalysed by glutaryl-CoA dehydrogenase: CpipJ_CPIJ000375.
* cis,cis-3,6-Dodecadienoyl-CoA <=> trans,cis-Lauro-2,6-dienoyl-CoA (R04756, EC 5.3.3.8). Catalysed by Delta3-Delta2-enoyl-CoA isomerase: CpipJ_CPIJ013796; Delta3-Delta2-enoyl-CoA isomerase: CpipJ_CPIJ005435.
* Primary alcohol <=> Aldehyde. Primary alcohol + NAD+ <=> Aldehyde + NADH + H+ (R00623, EC 1.1.1.1). Catalysed by S-(hydroxymethyl)glutathione dehydrogenase / alcohol dehydrogenase: CpipJ_CPIJ008783.
* Aldehyde <=> Fatty acid. Aldehyde + NAD+ + H2O <=> Fatty acid + NADH + H+ (R00631, EC 1.2.1.3). Catalysed by aldehyde dehydrogenase (NAD+): CpipJ_CPIJ003432, CpipJ_CPIJ007198, CpipJ_CPIJ014581; aldehyde dehydrogenase family 7 member A1: CpipJ_CPIJ009438.

[Compounds on the reference map, across all species]
CoA; Acetyl-CoA; Aldehyde; Butanoyl-CoA; Palmitoyl-CoA; Fatty acid; Primary alcohol; Acyl-carrier protein; Hexadecanoic acid; Acetoacetyl-CoA; Reduced rubredoxin; Oxidized rubredoxin; Glutarate; Hexadecanal; Glutaryl-CoA; Long-chain fatty acid; 1-Hexadecanol; Crotonoyl-CoA; (S)-3-Hydroxybutanoyl-CoA; Alkane; Lauroyl-CoA; Octanoyl-CoA; Tetradecanoyl-CoA; L-Palmitoylcarnitine; 2-trans-Dodecenoyl-CoA; omega-Hydroxy fatty acid; (R)-3-Hydroxybutanoyl-CoA; alpha-Hydroxy fatty acid; (S)-3-Hydroxyhexadecanoyl-CoA; 3-Oxopalmitoyl-CoA; (S)-3-Hydroxytetradecanoyl-CoA; 3-Oxotetradecanoyl-CoA; (S)-3-Hydroxydodecanoyl-CoA; 3-Oxododecanoyl-CoA; (S)-Hydroxydecanoyl-CoA; 3-Oxodecanoyl-CoA; (S)-3-Hydroxyoctanoyl-CoA; 3-Oxooctanoyl-CoA; (S)-Hydroxyhexanoyl-CoA; 3-Oxohexanoyl-CoA; Hexanoyl-CoA; trans-Hex-2-enoyl-CoA; trans-Hexadec-2-enoyl-CoA; trans-Tetradec-2-enoyl-CoA; Decanoyl-CoA; trans-Dec-2-enoyl-CoA; trans-Oct-2-enoyl-CoA; trans,cis-Lauro-2,6-dienoyl-CoA; cis,cis-3,6-Dodecadienoyl-CoA; Long-chain acyl-[acyl-carrier protein]

[Modules complete in this genome]
* beta-Oxidation, acyl-CoA synthesis (M00086)
* beta-Oxidation (M00087)

[Related pathways]
* Citrate cycle (TCA cycle); Fatty acid biosynthesis; Fatty acid elongation; Glycerolipid metabolism; Glyoxylate and dicarboxylate metabolism; Butanoate metabolism
